EMBL GEMs Aquimixticola soesokkakensis CECT 8620: Aromatic Compounds Degradation, Toluene Pathway
Organism: Aquimixticola soesokkakensis CECT 8620
3 reactions and 2 genes.
The model file names no subsystems; reactions are grouped by the subsystem or pathway that their identifiers have in BiGG, VMH, KEGG or MetaCyc, so a group may be only a fragment of its pathway.

reaction | equation | compartment | EC | gene rule | PMID
CAT23DOX: Catechol 2 3 dioxygenase | O2 + Catechol -> 2-Hydroxymuconate semialdehyde | cytosol | 1.13.11.2 | WP_085836790.1 | -
HMSH: 2 hydroxymuconic semi aldehyde | H2O + 2-Hydroxymuconate semialdehyde -> Formate + 2 H+ + 2-Oxopent-4-enoate | cytosol | 3.7.1.9 | WP_085835050.1 | -
XMO: Toluene monooxygenase  pWW0 | H+ + Nicotinamide adenine dinucleotide - reduced + O2 + Toluene -> H2O + Nicotinamide adenine dinucleotide + Benzyl alcohol | cytosol | 1.14.13, 1.14.13. | - | -

Genes: WP_085836790.1, WP_085835050.1